MapMan bin: Lipid metabolism > fatty acid metabolism > fatty acid degradation > auxiliary degradation activities > dienoyl-CoA reductase
Species: Marchantia polymorpha
Database: MapMan bin assignment (MapMan store resource 538)
Identifier: 5.1.9.5.3
Parent bin: Lipid metabolism > fatty acid metabolism > fatty acid degradation > auxiliary degradation activities

Genes assigned to this bin (1):
- mapoly0057s0046
